Quorum sensing - Glutamicibacter mysorens
KEGG pathway gmy02024
Organism: Glutamicibacter mysorens (Prokaryotes > Bacteria > Actinomycetota > Glutamicibacter)
Projected from a reference pathway through KEGG orthologs, so not all of it need apply to this organism.
Class: Cellular Processes > Cellular community - prokaryotes

Interactions and regulation (reference wiring, genes placed by orthology)
- Key: -> activation, -| inhibition, => induced expression, =| repressed expression, --- binding, -+- dissociation, ..> indirect effect, -/- lost interaction, ... state change.
- XH9_03330 [luxS] is linked to R-THMF (relation type not given)

Genes
- XH9_03330: S-ribosylhomocysteine lyase [K07173; EC 4.4.1.21]
- XH9_15680: anthranilate synthase component I [K01657; EC 4.1.3.27]
- XH9_02705: 3-deoxy-7-phosphoheptulonate synthase class II [K01626; EC 2.5.1.54]
- XH9_02725: AMP-dependent synthetase/ligase [K01897; EC 6.2.1.3]
- XH9_04770: AMP-dependent synthetase/ligase [K01897; EC 6.2.1.3]
- XH9_10960: long-chain fatty acid--CoA ligase [K01897; EC 6.2.1.3]
- XH9_11380: long-chain-fatty-acid--CoA ligase [K01897; EC 6.2.1.3]
- XH9_13130: Crp/Fnr family transcriptional regulator [K10914]
- ribD (XH9_15620): bifunctional diaminohydroxyphosphoribosylaminopyrimidine deaminase/5-amino-6-(5-phosphoribosylamino)uracil reductase RibD [K11752; EC 3.5.4.26, 1.1.1.193]
- XH9_04150: DMT family transporter [K09936]
- XH9_03875: ABC transporter substrate-binding protein [K15580]
- XH9_03870: ABC transporter permease [K15581]
- XH9_03865: ABC transporter permease [K15582]
- XH9_03860: ABC transporter ATP-binding protein [K10823, K15583]
- XH9_01845: ABC transporter substrate-binding protein [K02035]
- XH9_07250: ABC transporter substrate-binding protein [K02035]
- XH9_09995: ABC transporter substrate-binding protein [K02035]
- XH9_10160: ABC transporter substrate-binding protein [K02035]
- XH9_11425: ABC transporter substrate-binding protein [K02035]
- XH9_14175: ABC transporter substrate-binding protein [K02035]
- XH9_14955: ABC transporter substrate-binding protein [K02035]
- XH9_00640: ABC transporter permease [K02033]
- XH9_07245: ABC transporter permease [K02033]
- XH9_09990: ABC transporter permease subunit [K02033]
- XH9_10155: ABC transporter permease [K02033]
- XH9_10875: ABC transporter permease [K02033]
- XH9_11420: ABC transporter permease [K02033]
- XH9_14180: ABC transporter permease [K02033]
- XH9_14960: ABC transporter permease [K02033]
- XH9_00635: dipeptide/oligopeptide/nickel ABC transporter permease/ATP-binding protein [K02031]
- XH9_07240: ABC transporter permease [K02034]
- XH9_10150: ABC transporter permease [K02034]
- XH9_10880: ABC transporter permease [K02034]
- XH9_11415: ABC transporter permease [K02034]
- XH9_14185: ABC transporter permease [K02034]
- XH9_14965: ABC transporter permease [K02034]
- XH9_03835: ABC transporter ATP-binding protein [K02031]
- XH9_07235: ABC transporter ATP-binding protein [K02031]
- XH9_10005: ATP-binding cassette domain-containing protein [K02031]
- XH9_10145: ABC transporter ATP-binding protein [K02031]
- XH9_11410: ABC transporter ATP-binding protein [K02031]
- XH9_14190: ABC transporter ATP-binding protein [K02031]
- XH9_14970: ABC transporter ATP-binding protein [K02031]
- XH9_00630: ATP-binding cassette domain-containing protein [K02032]
- XH9_14195: ATP-binding cassette domain-containing protein [K02032]
- yidC (XH9_08545): membrane protein insertase YidC [K03217]
- XH9_11645: S8 family peptidase [K14645; EC 3.4.21.-]
- secE (XH9_13800): preprotein translocase subunit SecE [K03073]
- secG (XH9_15945): preprotein translocase subunit SecG [K03075]
- secY (XH9_13990): preprotein translocase subunit SecY [K03076]
- yajC (XH9_17125): preprotein translocase subunit YajC [K03210]
- secA (XH9_15015): preprotein translocase subunit SecA [K03070; EC 7.4.2.8]
- ftsY (XH9_01370): signal recognition particle-docking protein FtsY [K03110]
- ffh (XH9_01270): signal recognition particle protein [K03106; EC 3.6.5.4]
